Clusters of the STRING functional association network
Organism: Helianthus annuus

Pyrimidine metabolism, and 2-deoxyribonucleotide biosynthetic process: UKL5, PYR6, A0A251S916, A0A251SBZ0, A0A251SDE1, ATUK, A0A251SN31, A0A251SQG9, A0A251STW1, DRTS, KCY, KITH, A0A251T9K8, A0A251TBY6, URH1, A0A251TM91, A0A251TMR8, CDA1, A0A251U2K0, A0A251U2R5, A0A251U2U2, DUT, UKL2, A0A251UG16, UPP, A0A251UKL1, A0A251UNM4, A0A251USU3, KCY3, A0A251UZN3, A0A251V1R4, A0A251V2X8, A0A251V3C6, A0A251V4F2, A0A251V5G6, THY-1, A0A251V8C1, ATNDT1, UMPS
2-deoxyribonucleotide biosynthetic process, and Pyrimidine nucleoside metabolic process: A0A251SBZ0, A0A251SDE1, A0A251SN31, A0A251STW1, DRTS, KITH, A0A251T9K8, CDA1, A0A251U2K0, A0A251U2R5, DUT, A0A251UG16, A0A251UKL1, A0A251UNM4, A0A251USU3, A0A251V1R4, A0A251V4F2, A0A251V5G6, THY-1, ATNDT1
2-deoxyribonucleotide biosynthetic process, and Pyrimidine nucleoside metabolic process: A0A251SBZ0, A0A251SDE1, A0A251SN31, A0A251STW1, DRTS, KITH, CDA1, A0A251U2K0, DUT, A0A251UKL1, A0A251UNM4, A0A251USU3, A0A251V4F2, A0A251V5G6, THY-1
2-deoxyribonucleotide biosynthetic process, and Thymidine kinase, conserved site: A0A251SBZ0, A0A251STW1, DRTS, KITH, A0A251U2K0, DUT, A0A251UKL1, A0A251UNM4, A0A251USU3, THY-1
Pyrimidine deoxyribonucleoside monophosphate metabolic process: A0A251SBZ0, DRTS, KITH, DUT, THY-1
Mixed, incl. UMP-CMP kinase, and UMP salvage: UKL5, PYR6, A0A251S916, ATUK, KCY, A0A251TBY6, URH1, A0A251TMR8, A0A251U2U2, UKL2, UPP, KCY3, A0A251UZN3, A0A251V2X8, A0A251V3C6, UMPS
UMP-CMP kinase, and Uracil salvage: PYR6, ATUK, KCY, A0A251TBY6, A0A251TMR8, UPP, KCY3, A0A251UZN3, A0A251V2X8, UMPS
CDP metabolic process, and Uracil salvage: PYR6, A0A251TBY6, A0A251TMR8, UPP, UMPS
Nucleoside monophosphate kinase activity, and UTP metabolic process: A0A251S5D7, TTC5, A0A251SQT3, A0A251SQY5, A0A251SUX7, A0A251T6L6, A0A251T811, A0A251T963, A0A251TLC8, A0A251TTE5, A0A251USX5, A0A251V3H0
Adenylate kinase, and De novo CTP biosynthetic process: TTC5, A0A251SQT3, A0A251T6L6, A0A251T963, A0A251TTE5, A0A251USX5
Glutaredoxin subgroup, and Ribonucleoside-diphosphate reductase complex: A0A251S1D3, A0A251S6H6, A0A251S6J1, A0A251SEH3, A0A251SNB6, A0A251SPG5, A0A251TEM9, A0A251TGT0, A0A251TJD5, A0A251U274, A0A251UJU9, A0A251UZS4, A0A251V0L2, A0A251V899, A0A251VE37
Ribonucleoside-diphosphate reductase complex, and Glutaredoxin subgroup: A0A251S1D3, A0A251SEH3, A0A251SPG5, A0A251TGT0, A0A251TJD5, A0A251UJU9, A0A251UZS4, A0A251V0L2, A0A251V899, A0A251VE37
Ribonucleoside-diphosphate reductase complex, and Glutaredoxin subgroup: A0A251SEH3, A0A251SPG5, A0A251TGT0, A0A251TJD5, A0A251UZS4
Mixed, incl. Ribosomal protein S10, conserved site, and Ribosomal protein S13: rps4, A0A251SIS2, A0A251SQN5, A0A251TV40, A0A251V4H1, A0A251VM67
Mixed, incl. Permease family, and Nucleobase catabolic process: UGLYAH, A0A251RL74, A0A251RQX6, A0A251RWH6, A0A251RX60, PYD1, A0A251S1N5, A0A251S5M1, PYR4, A0A251SAM3, A0A251SBM6, A0A251SCN0, ALLP, ATNAT12, A0A251SRC3, A0A251STP6, PYD2, A0A251T0E5, ATNAT7, A0A251T2S2, ATAAH, ATAAH-2, A0A251TGM2, BETA-UP, A0A251TN14, A0A251TN32, A0A251TNJ9, A0A251TQT0, A0A251TUH9, A0A251TWK6, A0A251U196, A0A251U4F0, A0A251U7X6, A0A251U9J3, A0A251U9M8, PHT44, GOT1A, CARA-2, A0A251UT00, A0A251V188, ATALN, TTL, A0A251V6U6, A0A251V7S0, A0A251V8A6, GOT1, A0A251VD86, URIC, PYRD, PYRD-2, A0A251VSJ2
Mixed, incl. Permease family, and Nucleobase catabolic process: UGLYAH, A0A251RL74, A0A251RQX6, A0A251RWH6, A0A251RX60, PYD1, A0A251S5M1, PYR4, A0A251SBM6, ALLP, ATNAT12, A0A251SRC3, A0A251STP6, PYD2, A0A251T0E5, ATNAT7, A0A251T2S2, ATAAH, ATAAH-2, A0A251TGM2, BETA-UP, A0A251TN32, A0A251TNJ9, A0A251TQT0, A0A251TUH9, A0A251TWK6, A0A251U196, A0A251U4F0, A0A251U7X6, A0A251U9J3, A0A251U9M8, GOT1A, CARA-2, A0A251UT00, ATALN, TTL, A0A251V6U6, A0A251V7S0, A0A251V8A6, GOT1, A0A251VD86, URIC, PYRD, PYRD-2, A0A251VSJ2
Mixed, incl. Permease family, and Thioredoxin-like ferredoxin: A0A251RL74, A0A251RQX6, A0A251RWH6, PYD1, A0A251S5M1, PYR4, A0A251SBM6, A0A251SRC3, A0A251STP6, PYD2, A0A251T0E5, ATNAT7, A0A251T2S2, A0A251TGM2, BETA-UP, A0A251TQT0, A0A251TUH9, A0A251TWK6, A0A251U196, A0A251U4F0, A0A251U7X6, A0A251U9J3, A0A251U9M8, GOT1A, CARA-2, A0A251UT00, A0A251V6U6, A0A251V7S0, A0A251V8A6, GOT1, A0A251VD86, PYRD, PYRD-2, A0A251VSJ2
Mixed, incl. Thioredoxin-like ferredoxin, and Dihydroorotate dehydrogenase: A0A251RQX6, PYD1, A0A251S5M1, PYR4, A0A251SBM6, A0A251SRC3, A0A251STP6, PYD2, A0A251T0E5, A0A251T2S2, A0A251TGM2, BETA-UP, A0A251TUH9, A0A251TWK6, A0A251U196, A0A251U4F0, A0A251U7X6, A0A251U9M8, GOT1A, CARA-2, A0A251UT00, A0A251V6U6, A0A251V7S0, A0A251V8A6, GOT1, A0A251VD86, PYRD, PYRD-2, A0A251VSJ2
Mixed, incl. Thioredoxin-like ferredoxin, and Dihydroorotate dehydrogenase: A0A251RQX6, PYD1, A0A251S5M1, PYR4, A0A251SBM6, A0A251SRC3, A0A251STP6, PYD2, A0A251T0E5, BETA-UP, A0A251TUH9, A0A251TWK6, A0A251U196, A0A251U7X6, A0A251U9M8, GOT1A, CARA-2, A0A251V6U6, A0A251V7S0, A0A251V8A6, GOT1, PYRD, PYRD-2, A0A251VSJ2
Mixed, incl. Dihydroorotate dehydrogenase, and Thioredoxin-like ferredoxin: A0A251RQX6, PYD1, A0A251S5M1, PYR4, A0A251SBM6, A0A251STP6, PYD2, BETA-UP, A0A251TWK6, A0A251U196, A0A251U7X6, GOT1A, CARA-2, A0A251V6U6, A0A251V7S0, GOT1, PYRD, PYRD-2, A0A251VSJ2
Mixed, incl. Dihydroorotate dehydrogenase, and Protein transport protein Got1: PYD1, A0A251S5M1, PYR4, A0A251SBM6, A0A251STP6, PYD2, BETA-UP, A0A251U7X6, CARA-2, GOT1, PYRD, PYRD-2
Pyrimidine biosynthesis, and Carbamoyl-phosphate synthase complex: PYR4, A0A251STP6, A0A251U7X6, CARA-2, PYRD, PYRD-2
Uracil catabolic process: PYD1, A0A251SBM6, PYD2, BETA-UP, GOT1
Allantoin metabolic process, and Urate catabolic process: UGLYAH, ALLP, ATNAT12, ATAAH, ATAAH-2, ATALN, TTL, URIC
Vitamin B6 metabolism, and Ribose-phosphate pyrophosphokinase, bacterial-type: A0A251RLM6, A0A251RT00, A0A251S1X5, A0A251SCF8, A37, A0A251TRQ9, A0A251TZH7, A0A251U1L4, RPIA-2, A0A251UGZ7, A0A251UIN2, A0A251V479, A0A251VCB7, PDX1, A0A251VQN0
PdxS/SNZ N-terminal domain, and Phosphatase PHOSPHO-type: A37, A0A251U1L4, A0A251V479, PDX1, A0A251VQN0
Ribose-phosphate pyrophosphokinase, bacterial-type, and Ribokinase activity: A0A251RT00, A0A251SCF8, RPIA-2, A0A251UGZ7, A0A251VCB7
Carbonic anhydrase, and Phosphoenolpyruvate carboxylase activity: A0A251RS15, A0A251RSJ0, A0A251RSW3, CAHC, A0A251S0F0, CAHC-2, TYDC2, A0A251T6A5, A0A251TM02, ATBCA5, CAHC-3, A0A251TZE1, A0A251U0Y3, A0A251UA48, A0A251UG07, A0A251UJ85, CAH1-2, A0A251UR26, A0A251UXC4, A0A251V928, TYDC3
Phosphoenolpyruvate carboxylase activity, and Carbonic anhydrase: A0A251RS15, A0A251RSJ0, A0A251RSW3, CAHC, A0A251S0F0, CAHC-2, CAHC-3, A0A251TZE1, A0A251UA48, A0A251UG07, A0A251UJ85, A0A251UR26, A0A251UXC4
Mixed, incl. Phosphoenolpyruvate carboxylase activity, and Pyruvate, phosphate dikinase: A0A251RS15, CAHC, A0A251S0F0, A0A251UA48, A0A251UG07, A0A251UR26, A0A251UXC4
Mixed, incl. Polyamine biosynthetic process, and 1-aminocyclopropane-1-carboxylate synthase activity: A0A251RMR8, ADC1, A0A251RMU3, A0A251RSN8, SGR5, A0A251RUC4, SPD1, A0A251RW32, AGUA, A0A251S1C6, ATNOS1, A0A251S515, A0A251S6M8, ACCO, A0A251S6Y1, ACCO3, 1A13, A0A251S7Q1, SPE1, A0A251SBZ1, DCAM, 1A11, SPDS3, DCAM-2, SPD1-3, ACS8, ACCO1, DNM1A, SPEE2, SPEE, A0A251TMX9, A0A251TTM2, A0A251TUE4, RHD3, A0A251U2S7, DCAM-3, DCAM-4, RPT2, AIR12, METK2, BUD2, ACS5, 1A11-2, ACS7, A0A251UK90, METK2-2, ACCO2, A0A251UTE3, AIR12-2, A0A251UZR5, 1A12, DNM1B, A0A251V1M7, ACO1, A0A251V5Q1, ACL5, CMT1, NLP1, A0A251VT38
Polyamine biosynthetic process, and 1-aminocyclopropane-1-carboxylate synthase activity: A0A251RMR8, ADC1, A0A251RMU3, A0A251RSN8, A0A251RUC4, SPD1, A0A251RW32, AGUA, A0A251S1C6, ATNOS1, A0A251S515, A0A251S6M8, ACCO, A0A251S6Y1, ACCO3, 1A13, A0A251S7Q1, SPE1, A0A251SBZ1, DCAM, 1A11, SPDS3, DCAM-2, SPD1-3, ACS8, ACCO1, DNM1A, SPEE2, SPEE, A0A251TMX9, A0A251TTM2, A0A251TUE4, A0A251U2S7, DCAM-3, DCAM-4, METK2, BUD2, ACS5, 1A11-2, ACS7, A0A251UK90, METK2-2, ACCO2, A0A251UTE3, A0A251UZR5, 1A12, DNM1B, A0A251V1M7, ACO1, A0A251V5Q1, ACL5, CMT1, NLP1
1-aminocyclopropane-1-carboxylate synthase activity, and 1-aminocyclopropane-1-carboxylate oxidase activity: A0A251RMR8, A0A251RMU3, A0A251RSN8, A0A251RUC4, ACCO, A0A251S6Y1, ACCO3, 1A13, A0A251S7Q1, 1A11, ACS8, DNM1A, A0A251TMX9, A0A251TTM2, METK2, 1A11-2, ACS7, A0A251UK90, METK2-2, ACCO2, A0A251UTE3, A0A251UZR5, 1A12, DNM1B, ACO1, CMT1
Mixed, incl. Double-stranded telomeric DNA binding, and Ribosomal protein S17e, conserved site: A0A251RRY0, A0A251SWV4, TRB1, A0A251VCX2, A0A251VSB4
Mixed, incl. 1-aminocyclopropane-1-carboxylate synthase activity, and DNA methylase, C-5 cytosine-specific, active site: A0A251RMR8, A0A251RMU3, A0A251RSN8, ACCO, A0A251S6Y1, ACCO3, A0A251S7Q1, 1A11, DNM1A, A0A251TMX9, A0A251TTM2, METK2, 1A11-2, ACS7, METK2-2, A0A251UZR5, 1A12, DNM1B, ACO1, CMT1
Mixed, incl. DNA methylase, C-5 cytosine-specific, active site, and 1-aminocyclopropane-1-carboxylate synthase activity: A0A251RMR8, A0A251RMU3, A0A251RSN8, A0A251S6Y1, ACCO3, A0A251S7Q1, 1A11, DNM1A, METK2, 1A11-2, METK2-2, A0A251UZR5, DNM1B, CMT1
Mixed, incl. DNA methylase, C-5 cytosine-specific, conserved site, and S-adenosylmethionine synthetase, N-terminal: A0A251RMR8, A0A251RMU3, A0A251S6Y1, DNM1A, METK2, METK2-2, A0A251UZR5
Polyamine biosynthetic process: ADC1, SPD1, A0A251RW32, AGUA, A0A251S1C6, ATNOS1, A0A251S515, A0A251S6M8, SPE1, A0A251SBZ1, DCAM, SPDS3, DCAM-2, SPD1-3, SPEE2, SPEE, A0A251TUE4, A0A251U2S7, DCAM-3, DCAM-4, BUD2, A0A251V1M7, A0A251V5Q1, ACL5, NLP1
Polyamine biosynthetic process: ADC1, SPD1, A0A251S1C6, ATNOS1, A0A251S515, A0A251S6M8, SPE1, A0A251SBZ1, DCAM, SPDS3, DCAM-2, SPD1-3, SPEE2, SPEE, A0A251TUE4, A0A251U2S7, DCAM-3, DCAM-4, BUD2, ACL5
Polyamine biosynthetic process: ADC1, SPD1, A0A251S1C6, ATNOS1, A0A251S515, SPE1, A0A251SBZ1, DCAM, SPDS3, SPD1-3, A0A251TUE4, DCAM-4, BUD2
